A KEGG organism pathway
Organism: Syngnathus scovelli (Gulf pipefish) (Eukaryotes > Animals > Fishes > other Teleostei)
Derived from the reference map by orthology, which does not show that the pathway is active here.

Interactions and regulation (reference wiring, genes placed by orthology)
  Key: -> activation, -| inhibition, => induced expression, =| repressed expression, --- binding, -+- dissociation, ..> indirect effect, -/- lost interaction, ... state change.
  Acetylcholine -> chrm2a group (chrm2a, chrm3b, chrm3a, chrm4a, chrm5b, 125970869 [CHRM2], 125970135 [CHRM4], 125980432 [CHRM5])
  L-Adrenaline/L-Noradrenaline -> adra1aa group (adra1aa, adra1d, adra2a, adra2b, adra2db, adra2c, adrb1, adrb2a, adrb3a, 125979668 [ADRA1A], 125982346 [ADRA1B], 125987982 [ADRA1B], 125978250 [ADRA2A], 125992553 [ADRA2C])
  Dopamine -> drd1b group (drd1b, drd2l, drd2a, drd3, drd4b, drd5a, 125984549 [DRD1], 125970305 [DRD4], 125991106 [DRD5])
  125988086 [POMC] -> mc1r group (mc1r, mc2r, mc4r, mc5ra)
  zmp:0000001088 group (zmp:0000001088, f2, plg, 125975234 [PRSS1_2_3], 125975582 [PRSS1_2_3], 125975792 [PRSS1_2_3], 125987286 [PRSS1_2_3], 125987734 [PRSS1_2_3], 125993829 [GZMA]) -> f2r group (f2r, f2rl2, 125980087 [F2R], 125980097 [F2RL2], si:ch211-132p1.2)
  uts2d -> uts2r3 group (uts2r3, uts2r4, uts2r1, 125991582 [UTS2R])
  125994335 [AVP] -> avpr1aa group (avpr1aa, avpr2b.1, avpr2aa, 125989503 [AVPR2], 125976896 [AVPR2])
  Anandamide/2-Arachidonoylglycerol -> cnr2/125990274 [CNR1]/125980380 [CNR1]
  2-Acetyl-1-alkyl-sn-glycero-3-phosphocholine -> ptafr
  calca group (calca, adma, adm2b, 125970958 [CALC], 125992281 [ADM2], 125991911 [IAPP]) -> calcr group (calcr, calcrl2, calcrlb, 125973611 [CALCRL])
  crhb/ucn3l -> crhr2/125991644 [CRHR1]
  Calcitonin -> calcr group
  N-Acetylaspartylglutamate -> grin1b group (grin1b, grin2aa, grin2bb, grin2ca, grin2db, grin2da, grin3a, grin3ba, 125979734 [GRIN1], 125984088 [GRIN2B], 125991388 [GRIN2C])
  4-Aminobutanoate -> gabra5 group (gabra5, gabra6b, gabra1, gabra4, gabra6a, gabra2a, gabrb3, gabrb2a, gabrd, gabrg2, gabrg1, gabrzb, gabrp, gabrr2a, 125982994 [GABRA], 125982189 [GABRA], 125988654 [GABRA], 125982780 [GABRB], 125988651 [GABRB], 125967737 [GABRG], 125988655 [GABRG], 125986025 [GABRR], 125980379 [GABRR], 125981821 [GABRR], 125982188 [GABRQ])
  Acetylcholine -> chrna2b group (chrna2b, chrna3, chrna5, chrna6, chrna11, chrna9a, chrnb1l, chrnb1, chrnb2, chrnb5a, chrnb3a, chrnb4, chrnd, chrne, chrng, 125978517 [CHRNA1], 125973387 [CHRNA1], 125989052 [CHRNA4], 125979697 [CHRNA6], 125967258 [CHRNA7], 125967259 [CHRNA7], 125968440 [CHRNA7], 125975382 [CHRNA7], 125979703 [CHRNA7], 125987472 [CHRNA9], 125982339 [CHRNA10], 125972466 [CHRNA10], 125985631 [CHRNB2], 125979717 [CHRNB3])
  Serotonin -> htr1ab group (htr1ab, htr1fa, htr1d, htr1b, htr1aa, htr2b, htr2cl1, htr2aa, htr4, htr5ab, htr6, htr7c, 125968681 [HTR4], si:dkey-247m21.3)
  Histamine -> hrh1 group (hrh1, hrh2b, hrh2a, 125967027 [HRH3], 125985521 [HRH3])
  Tyramine/Tryptamine/Octopamine -> 125990097 [TAAR] group (125990097 [TAAR], 125990098 [TAAR], 125990099 [TAAR], 125973237 [TAAR], 125973238 [TAAR], 125973239 [TAAR], 125973586 [TAAR], 125973706 [TAAR], 125973829 [TAAR], 125974018 [TAAR], 125974166 [TAAR])
  nms -> nmur3/nmur1a/125984617 [NMUR1]
  npffl -> npffr1l2 group (npffr1l2, npffr2a, 125968476 [NPFFR2], 125979296 [NPFFR2])
  prlh2 -> prlhr2b/prlhr2a/si:dkey-202l22.3
  pmchl -> mchr1a/mchr2b
  gnrh2/gnrh3 -> gnrhr4 group (gnrhr4, gnrhr1, 125967527 [GNRHR], 125975092 [GNRHR])
  trh -> trhr2/trhrb/125975126 [TRHR]
  gcgb/125988152 [GCG] -> gcgra/gcgrb/125991495 [GCGR]
  gcgb/125988152 [GCG] -> 125991604 [GLP2R]
  ATP/UTP/ADP -> p2rx2 group (p2rx2, p2rx3a, p2rx5, 125981738 [P2RX1], 125972017 [P2RX5], 125994043 [P2RX7])
  L-Glutamate -> gria1a group (gria1a, gria2b, gria3b, gria3a, gria4b, gria4a, grik1a, grik2, grik3, grik4, grik5, grid2, grin1b, grin2aa, grin2bb, grin2ca, grin2db, grin2da, grin3a, grin3ba, 125981776 [GRIA1], 125972483 [GRIK1], 125990298 [GRIK2], 125991091 [GRID1], 125978228 [GRID1], 125979734 [GRIN1], 125984088 [GRIN2B], 125991388 [GRIN2C])
  L-Aspartate -> gria1a group
  L-Cysteate -> gria1a group
  L-Homocysteic acid -> gria1a group
  agt -> agtr1b/agtr2
  apln -> aplnr2 group (aplnr2, aplnra, 125989902 [APLNR], 125970891 [APLNR], 125980107 [APLNR])
  npy/125974954 [NPY]/125991180 [PYY] -> npy8br group (npy8br, npy7r, npy2rl, npy4r, 125990197 [NPY2R], 125969060 [NPY2R], 125969069 [GPR83])
  npb/125984226 [NPB] -> 125988850 [NPBWR2]
  cga -> fshr
  cga/125978303 [LHB] -> 125978057 [LHCGR]
  fshb/tshba/cga -> tshr
  gpha2/gphb5 -> tshr
  Melatonin -> mtnr1c group (mtnr1c, mtnr1aa, mtnr1al, 125982349 [MTNR1B], 125972268 [MTNR1B])
  1-Acyl-sn-glycerol 3-phosphate -> lpar4 group (lpar4, lpar1, lpar3, 125989128 [LPAR4], 125968426 [LPAR2])
  ghrh -> ghrhrl
  adcyap1b/adcyap1a -> adcyap1r1b/125985007 [ADCYAP1R1]
  Glycine -> glra1/glra2/glrbb
  beta-Alanine -> glra1/glra2/glrbb
  Taurine -> glra1/glra2/glrbb
  N-Arachidonyldopamine -> trpv1
  nmbb -> nmbr
  kng1 -> bdkrb2/bdkrb1
  Bombesin -> nmbr
  pdyn group (pdyn, pnocb, 125988086 [POMC], 125984666 [PENK], 125966731 [PNOC]) -> oprd1b group (oprd1b, oprk1, oprm1, oprl1, 125986141 [OPRK1])
  Morphine -> oprd1b group
  Endomorphin-1/Endomorphin-2 -> oprd1b group
  Prostaglandin E2 -> ptger2a group (ptger2a, ptger3, ptger4c, ptger4b, ptger4a, 125968456 [PTGER1], 125983294 [PTGER1], 125974862 [PTGER4])
  Sphingosine 1-phosphate/Sphinganine 1-phosphate -> s1pr1 group (s1pr1, s1pr3a, s1pr2, s1pr4, s1pr5a, s1pr5b, 125979602 [S1PR3])
  Leukotriene B4 -> ltb4r/125967593 [LTB4R1]/125984460 [LTB4R2]
  vip -> ghrhrb group (ghrhrb, vipr2, 125985009 [VIPR1], 125985470 [VIPR1])
  N-Oleoyldopamine -> trpv1
  Anandamide -> trpv1
  Porphyrin -> tspo
  Palmitoylethanolamide -> trpv1
  c5 -> c5ar1
  cckb/125968643 [CCK]/125974709 [CCK] -> cckbrb/125982538 [CCKAR]
  125994541 [OXT] -> oxtra/125976964 [OXTR]
  sst1.2 group (sst1.2, sst5, sst7, 125972396 [SST]) -> sstr1b group (sstr1b, sstr5, 125983382 [SSTR2], 125991670 [SSTR2], 125991671 [SSTR2], 125991677 [SSTR2], 125983271 [SSTR3], si:zfos-169g10.2, 125983319 [SSTR5])
  hcrt -> hcrtr2
  Prostaglandin F2alpha -> ptgfr
  Prostaglandin I2 -> ptgir
  Thromboxane A2 -> tbxa2r
  rln3a group (rln3a, rln3b, rln1, insl5a) -> rxfp1 group (rxfp1, rxfp3.2b, rxfp3, 125967262 [RXFP3], 125967051 [RXFP3], 125970775 [RXFP3], 125985196 [RXFP3], 125986817 [RXFP3])
  L-Glutamate/L-Aspartate/L-Cysteate -> grm1a group (grm1a, grm2b, grm2a, grm3, grm5a, grm5b, grm6b, grm6a, grm7, grm8a, 125977908 [GRM4], 125988495 [GRM4], 125970257 [GRM8])
  gh1/smtla -> ghra/ghrb/125988474 [GHR]
  Cortisol -> nr3c1/125982463 [NR3C1]
  Triiodothyronine/Thyroxine -> thrb/125983058 [THRA]/125991468 [THRA]
  edn3b/125975596 [EDN2] -> ednraa group (ednraa, ednrba, 125978568 [EDNRA], 125976836 [EDNRB], 125973639 [EDNRB])
  gal -> galr1a group (galr1a, galr2b, 125989415 [GALR1], 125970664 [GALR2])
  spx -> galr1a group
  tac1 -> tacr1a
  tac1 -> tacr2
  tac3a -> tacr3a/125969294 [TACR3]
  Adenosine -> adora1b group (adora1b, adora2ab, adora2aa, adora2b, 125977536 [ADORA1], 125977637 [ADORA1], 125977647 [ADORA1], 125977635 [ADORA1])
  ATP/UTP/ADP -> p2ry2.1 group (p2ry2.1, p2ry1, lpar6a, p2ry10, lpar4, p2ry13, 125989289 [P2RY4], si:dkey-6n21.13, 125972561 [P2RY6], 125981772 [LPAR6], 125989128 [LPAR4], 125972367 [P2RY14])
  Leukotriene C4/Leukotriene D4/Leukotriene E4 -> cysltr1
  4-Aminobutanoate -> gabbr1a group (gabbr1a, gabbr1b, gabbr2, gpr156)
  prl/prl2/125970521 [PRL] -> prlra
  Progesterone -> pgrmc2/pgrmc1
  Progesterone -> paqr6
  Progesterone -> the complex of pgrmc2/pgrmc1 + tmem97

Genes
  125970869: muscarinic acetylcholine receptor M2-like [K04130]
  chrm2a (125992149): muscarinic acetylcholine receptor M2a [K04130]
  chrm3b (125991035): muscarinic acetylcholine receptor M3 [K04131]
  chrm3a (125978715): muscarinic acetylcholine receptor M3 [K04131]
  chrm4a (125989435): muscarinic acetylcholine receptor M4 [K04132]
  125970135: muscarinic acetylcholine receptor M4-like [K04132]
  chrm5b (125989741): muscarinic acetylcholine receptor M5b [K04133]
  125980432: muscarinic acetylcholine receptor M5-like [K04133]
  125979668: alpha-1A adrenergic receptor-like isoform X1 [K04135]
  adra1aa (125993703): adrenoceptor alpha 1Aa [K04135]
  125982346: alpha-1A adrenergic receptor-like [K04136]
  125987982: alpha-1A adrenergic receptor-like [K04136]
  adra1d (125968407): alpha-1A adrenergic receptor [K04137]
  adra2a (125968667): alpha-2A adrenergic receptor [K04138]
  125978250: alpha-2A adrenergic receptor-like [K04138]
  adra2b (125994471): alpha-2B adrenergic receptor [K04139]
  adra2db (125983258): alpha-2Db adrenergic receptor [K04140]
  adra2c (125969058): alpha-2C adrenergic receptor [K04140]
  125992553: alpha-2 adrenergic receptor-like [K04140]
  adrb1 (125990981): beta-1 adrenergic receptor [K04141]
  adrb2a (125983637): adrenoceptor beta 2, surface a [K04142]
  adrb3a (125994553): adrenoceptor beta 3a isoform X1 [K04143]
  drd1b (125982747): dopamine receptor D1b [K04144]
  125984549: D(1) dopamine receptor-like [K04144]
  drd2l (125975309): dopamine receptor D2 like [K04145]
  drd2a (125972908): dopamine receptor D2a [K04145]
  drd3 (125985745): D(3) dopamine receptor isoform X1 [K04146]
  drd4b (125967089): dopamine receptor D4b [K04147]
  125970305: D(4) dopamine receptor-like [K04147]
  drd5a (125977413): D(1B) dopamine receptor [K05840]
  125991106: D(1)-like dopamine receptor [K05840]
  hrh1 (125977912): histamine H1 receptor [K04149]
  hrh2b (125982128): histamine receptor H2b [K04150]
  hrh2a (125988948): histamine H2 receptor-like [K04150]
  125967027: histamine H3 receptor [K04151]
  125985521: histamine H3 receptor [K04151]
  htr1ab (125979439): 5-hydroxytryptamine (serotonin) receptor 1A b [K04153]
  htr1fa (125973397): 5-hydroxytryptamine receptor 1F [K04153]
  htr1d (125980445): 5-hydroxytryptamine receptor 1D [K04153]
  htr1b (125980727): 5-hydroxytryptamine receptor 1B [K04153]
  htr1aa (125994461): 5-hydroxytryptamine (serotonin) receptor 1A a [K04153]
  htr2b (125969306): 5-hydroxytryptamine receptor 2B [K04157]
  htr2cl1 (125992320): 5-hydroxytryptamine (serotonin) receptor 2C, G protein-coupled-like 1 [K04157]
  htr2aa (125974212): 5-hydroxytryptamine receptor 2A isoform X1 [K04157]
  125968681: 5-hydroxytryptamine receptor 4 [K04160]
  htr4 (125979327): 5-hydroxytryptamine receptor 4 isoform X1 [K04160]
  si:dkey-247m21.3 (125979695): 5-hydroxytryptamine receptor 4 [K04160]
  htr5ab (125985833): 5-hydroxytryptamine (serotonin) receptor 5A, genome duplicate b isoform X1 [K04161]
  htr6 (125988795): 5-hydroxytryptamine receptor 6 [K04162]
  htr7c (125994606): 5-hydroxytryptamine receptor 7 [K04163]
  125990097: trace amine-associated receptor 1-like [K05051]
  125990098: trace amine-associated receptor 7g-like [K05051]
  125990099: trace amine-associated receptor 1-like [K05051]
  125973237: trace amine-associated receptor 4-like [K05051]
  125973238: trace amine-associated receptor 8a-like [K05051]
  125973239: trace amine-associated receptor 4-like [K05051]
  125973586: trace amine-associated receptor 13c-like [K05051]
  125973706: trace amine-associated receptor 6-like [K05051]
  125973829: trace amine-associated receptor 13c-like [K05051]
  125974018: trace amine-associated receptor 13c-like [K05051]
  125974166: trace amine-associated receptor 13c-like [K05051]
  agt (125978777): angiotensinogen [K09821]
  agtr1b (125985926): type-1 angiotensin II receptor [K04166]
  agtr2 (125985208): type-2 angiotensin II receptor-like [K04167]
  apln (125980182): apelin [K05225]
  125989902: apelin receptor B-like [K04174]
  125970891: apelin receptor B-like [K04174]
  aplnr2 (125970903): apelin receptor 2 [K04174]
  125980107: apelin receptor B-like [K04174]
  aplnra (125994489): apelin receptor A [K04174]
  nmbb (125966847): neuromedin Bb [K05223]
  nmbr (125989860): neuromedin-B receptor isoform X1 [K04168]
  kng1 (125976280): kininogen-1 isoform X1 [K03898]
  bdkrb2 (125981165): B2 bradykinin receptor [K03916]
  bdkrb1 (125981311): B1 bradykinin receptor [K03916]
  125968675: complement C3-like [K03990]
  c5 (125993777): complement C5 [K03994]
  c5ar1 (125972626): C5a anaphylatoxin chemotactic receptor 1 [K04010]
  si:dkey-175g6.2 (125982317): uncharacterized protein si:dkey-175g6.2 [K25695]
  vgf (125984102): neurosecretory protein VGF [K25695]
  125968643: gastrin/cholecystokinin-like peptide [K05226]
  cckb (125986622): cholecystokinin [K05226]
  125974709: cholecystokinin-like [K05226]
  125982538: cholecystokinin receptor type A-like isoform X1 [K04194]
  cckbrb (125973947): cholecystokinin receptor isoform X1 [K04194]
  125975596: endothelin-2 isoform X1 [K16367]
  edn3b (125988600): endothelin-3b [K05227]
  ednraa (125968735): endothelin receptor type Aa [K04197]
  125978568: endothelin-1 receptor-like [K04197]
  125976836: endothelin receptor type B-like [K04198]
  ednrba (125984834): endothelin receptor Ba [K04198]
  125973639: endothelin receptor type B-like [K04198]
  gal (125970892): galanin peptides isoform X1 [K05244]
  spx (125992065): spexin prohormone 1 isoform X1 [K25694]
  galr1a (125975039): galanin receptor type 1 [K04230]
  125989415: galanin receptor type 1-like [K04230]
  galr2b (125984021): galanin receptor 2b [K04231]
  125970664: galanin receptor 2a [K04231]
  ghsra (125981047): growth hormone secretagogue receptor a [K04284]
  kiss1ra (125985015): KISS1 receptor a isoform X1 [K08374]
  125988086: proopiomelanocortin [K05228]
  mc1r (125967509): melanocyte-stimulating hormone receptor isoform X1 [K04199]
  mc2r (125975286): adrenocorticotropic hormone receptor [K04200]
  mc4r (125986125): melanocortin receptor 4 [K04202]
  mc5ra (125975284): melanocortin 5a receptor [K04203]
  125984068: growth hormone secretagogue receptor type 1-like [K05266]
  mlnr (125971933): growth hormone secretagogue receptor type 1 [K05266]
  nms (125973931): neuromedin-S [K25690]
  nmur3 (125977167): neuromedin-U receptor 2 isoform X1 [K05052]
  125984617: neuromedin-U receptor 1-like [K05052]
  nmur1a (125970954): neuromedin-U receptor 1 [K05052]
  npffl (125977798): pro-FMRFamide-related neuropeptide FF like [K05247]
  npffr1l2 (125993904): neuropeptide FF receptor 1 like 2 [K04240]
  125968476: QRFP-like peptide receptor [K08375]
  125979296: neuropeptide FF receptor 2-like [K08375]
  npffr2a (125994104): neuropeptide FF receptor 2a [K08375]
  npy (125987004): neuropeptide Y [K05232]
  125974954: neuropeptide Y [K05232]
  125991180: pancreatic propolypeptide YG-like isoform X1 [K05233]
  npy8br (125994517): neuropeptide Y receptor Y8b [K04204]
  125990197: neuropeptide Y receptor type 2-like [K04205]
  125969060: neuropeptide Y receptor type 2-like [K04205]
  npy7r (125977099): neuropeptide Y receptor Y7 [K04205]
  npy2rl (125993657): neuropeptide Y receptor Y2, like isoform X1 [K04205]
  npy4r (125978390): neuropeptide Y receptor type 4 [K04206]
  125969069: G-protein coupled receptor 83 [K04210]
  npb (125968629): neuropeptide B [K05267]
  125984226: neuropeptide B-like [K05267]
  125988850: neuropeptides B/W receptor type 2-like [K08377]
  ntsr1 (125988854): neurotensin receptor type 1 [K04211]
  125984666: proenkephalin-A-like [K18832]
  pdyn (125988315): proenkephalin-B [K15840]
  125966731: prepronociceptin-like [K25696]
  pnocb (125990100): prepronociceptin b isoform X1 [K25696]
  oprd1b (125975572): opioid receptor, delta 1b [K04213]
  oprk1 (125984987): kappa-type opioid receptor [K04214]
  125986141: delta-type opioid receptor-like [K04214]
  oprm1 (125979005): mu-type opioid receptor [K04215]
  oprl1 (125988559): nociceptin receptor [K04216]
  qrfprb (125991375): pyroglutamylated RF-amide peptide receptor [K08378]
  hcrt (125983927): orexin [K05246]
  hcrtr2 (125979052): orexin receptor type 2 isoform X1 [K04239]
  125994541: isotocin-neurophysin IT 1-like [K05243]
  125976964: isotocin receptor-like isoform X1 [K04229]
  oxtra (125977834): oxytocin receptor [K04229]
  sst1.2 (125972393): somatostatin 1.2 [K05237]
  125972396: somatostatin-2-like [K05237]
  sst5 (125988343): somatostatin-1 [K05237]
  sst7 (125988133): cortistatin [K05238]
  sstr1b (125973139): somatostatin receptor type 1 [K04217]
  125983382: somatostatin receptor type 2-like isoform X1 [K04218]
  125991670: somatostatin receptor type 2 [K04218]
  125991671: somatostatin receptor type 2-like [K04218]
  125991677: somatostatin receptor type 5 [K04218]
  125983271: somatostatin receptor type 5-like [K04219]
  si:zfos-169g10.2 (125969025): somatostatin receptor type 5 [K04219]
  125983319: somatostatin receptor type 5-like isoform X1 [K04221]
  sstr5 (125969585): somatostatin receptor type 5 [K04221]
  tac1 (125986665): protachykinin-1 [K05239]
  tacr1a (125994254): tachykinin receptor 1a [K04222]
  tacr2 (125966948): substance-K receptor [K04223]
  tac3a (125988179): tachykinin-3a [K05240]
  tacr3a (125969266): tachykinin receptor 3a [K04224]
  125969294: neuromedin-K receptor-like [K04224]
  uts2d (125969857): urotensin 2 domain containing [K24267]
  uts2r3 (125975206): urotensin-2 receptor [K04241]
  uts2r4 (125969015): urotensin-2 receptor [K04241]
  uts2r1 (125991574): urotensin-2 receptor [K04241]
  125991582: urotensin-2 receptor [K04241]
  125994335: vasotocin-neurophysin VT 1-like [K05242]
  avpr1aa (125970381): arginine vasopressin receptor 1Aa [K04226]
  125989503: vasopressin V2 receptor [K04228]
  125976896: oxytocin receptor-like [K04228]
  avpr2b.1 (125977361): vasopressin V2 receptor-like [K04228]
  avpr2aa (125988830): vasopressin V2 receptor [K04228]
  f2 (125988048): prothrombin [K01313; EC 3.4.21.5]
  125993829: granzyme A-like isoform X1 [K01352; EC 3.4.21.78]
  plg (125990553): plasminogen [K01315; EC 3.4.21.7]
  125975234: trypsin-1-like [K01312; EC 3.4.21.4]
  125975582: trypsin-3-like [K01312; EC 3.4.21.4]
  125975792: trypsin-2 [K01312; EC 3.4.21.4]
  125987286: trypsin-3-like [K01312; EC 3.4.21.4]
  125987734: trypsin I-P1-like [K01312; EC 3.4.21.4]
  zmp:0000001088 (125988790): trypsin-3 [K01312; EC 3.4.21.4]
  125980087: proteinase-activated receptor 1-like [K03914]
  f2r (125994270): proteinase-activated receptor 1 [K03914]
  125980097: proteinase-activated receptor 3 [K04235]
  f2rl2 (125994271): proteinase-activated receptor 3 isoform X1 [K04235]
  si:ch211-132p1.2 (125975218): proteinase-activated receptor 4 [K04236]
  prlh2 (125985683): prolactin releasing hormone 2 [K05269]
  prlhr2b (125980158): prolactin-releasing peptide receptor-like [K04314]
  si:dkey-202l22.3 (125972930): 7 transmembrane receptor domain-containing protein [K04314]
  prlhr2a (125994555): prolactin releasing hormone receptor 2a [K04314]
  pmchl (125979444): pro-melanin-concentrating hormone, like [K05229]
  mchr1a (125969111): melanin-concentrating hormone receptor 1 isoform X1 [K04320]
  mchr2b (125984557): melanin-concentrating hormone receptor 2 [K05054]
  cga (125980534): glycoprotein hormones alpha chain [K08522]
  fshr (125991264): follicle-stimulating hormone receptor [K04247]
  125978303: lutropin subunit beta isoform X1 [K08521]
  125978057: lutropin-choriogonadotropic hormone receptor-like [K04248]
  fshb (125967423): follitropin subunit beta [K05251]
  tshba (125976753): thyroid stimulating hormone subunit beta a [K05251]
  gpha2 (125990488): glycoprotein hormone alpha-2 [K25483]
  gphb5 (125985187): glycoprotein hormone beta-5 [K25484]
  tshr (125990125): thyrotropin receptor [K04249]
  125968456: prostaglandin E2 receptor EP1 subtype-like [K04258]
  125983294: prostaglandin E2 receptor EP1 subtype-like [K04258]
  ptger2a (125988356): prostaglandin E receptor 2a (subtype EP2) isoform X1 [K04259]
  ptger3 (125976202): prostaglandin E2 receptor EP3 subtype [K04260]
  ptger4c (125984465): prostaglandin E receptor 4 (subtype EP4) c [K04261]
  ptger4b (125979768): prostaglandin E2 receptor EP4 subtype-like [K04261]
  ptger4a (125994475): prostaglandin E receptor 4 (subtype EP4) a [K04261]
  125974862: prostaglandin E2 receptor EP4 subtype-like [K04261]
  ptgfr (125973268): prostaglandin F2-alpha receptor [K04262]
  ptgir (125972425): prostacyclin receptor [K04263]
  tbxa2r (125971850): thromboxane A2 receptor isoform X1 [K04264]
  125977536: adenosine receptor A1-like [K04265]
  125977637: adenosine receptor A1 [K04265]
  125977647: adenosine receptor A1-like [K04265]
  adora1b (125988849): adenosine receptor A1b [K04265]
  125977635: adenosine receptor A1 isoform X1 [K04265]
  adora2ab (125979569): adenosine A2a receptor b [K04266]
  adora2aa (125994488): adenosine A2a receptor a [K04266]
  adora2b (125982702): adenosine receptor A2b [K04267]
  p2ry2.1 (125972564): P2Y purinoceptor 2 isoform X1 [K04269]
  p2ry1 (125971987): P2Y purinoceptor 1 [K04270]
  125989289: P2Y purinoceptor 4 [K04271]
  si:dkey-6n21.13 (125992620): P2Y purinoceptor 3 [K04271]
  125972561: P2Y purinoceptor 3 [K04272]
  lpar6a (125972155): lysophosphatidic acid receptor 6a [K04273]
  125981772: lysophosphatidic acid receptor 6-like [K04273]
  p2ry10 (125978348): putative P2Y purinoceptor 10 isoform X1 [K04274]
  125972367: P2Y purinoceptor 14-like [K04299]
  p2ry13 (125972525): P2Y purinoceptor 13 [K08388]
  125990274: cannabinoid receptor type 1A [K04277]
  125980380: cannabinoid receptor type 1B-like [K04277]
  cnr2 (125975878): cannabinoid receptor 2 [K04278]
  ptafr (125980473): platelet-activating factor receptor isoform X1 [K04279]
  gnrh2 (125977471): progonadoliberin-2 [K05252]
  gnrh3 (125978541): gonadotropin-releasing hormone 3 [K05252]
  125967527: putative gonadotropin-releasing hormone II receptor [K04280]
  125975092: gonadotropin-releasing hormone II receptor-like [K04280]
  gnrhr4 (125970685): gonadotropin releasing hormone receptor 4 [K04280]
  gnrhr1 (125987541): gonadotropin releasing hormone receptor 1 [K04280]
  trh (125988336): pro-thyrotropin-releasing hormone [K05253]
  125975126: thyrotropin-releasing hormone receptor-like [K04282]
  trhr2 (125971192): thyrotropin releasing hormone receptor 2 [K04282]
  trhrb (125986878): thyrotropin-releasing hormone receptor b [K04282]
  mtnr1c (125977118): melatonin receptor type 1C [K04285]
  mtnr1aa (125969328): melatonin receptor type 1A-A [K04285]
  mtnr1al (125986345): melatonin receptor type 1A-like [K04285]
  125982349: melatonin receptor type 1B-B-like [K04286]
  125972268: melatonin receptor type 1B-A [K04286]
  lpar1 (125979529): lysophosphatidic acid receptor 1 isoform X1 [K04289]
  125968426: lysophosphatidic acid receptor 2-like [K04291]
  lpar3 (125969632): lysophosphatidic acid receptor 3 [K04294]
  125989128: lysophosphatidic acid receptor 6 [K04275]
  lpar4 (125978358): lysophosphatidic acid receptor 4 isoform X1 [K04275]
  s1pr1 (125975551): sphingosine 1-phosphate receptor 1 [K04288]
  s1pr2 (125983878): sphingosine 1-phosphate receptor 2 [K04292]
  s1pr3a (125971026): sphingosine 1-phosphate receptor 3a [K04290]
  125979602: sphingosine 1-phosphate receptor 3 [K04290]
  s1pr4 (125974208): sphingosine 1-phosphate receptor 4 [K04293]
  s1pr5a (125984144): sphingosine 1-phosphate receptor 5a [K04295]
  s1pr5b (125969226): sphingosine 1-phosphate receptor 5b [K04295]
  125967593: leukotriene B4 receptor 1-like [K04296]
  ltb4r (125981763): leukotriene B4 receptor 1 [K04296]
  125984460: leukotriene B4 receptor 1-like [K04297]
  rln3a (125983760): relaxin-3a isoform X1 [K22000]
  rln3b (125969523): relaxin-3b [K22000]
  rln1 (125980160): prorelaxin H1 [K22000]
  insl5a (125976187): insulin-like 5a [K22001]
  rxfp1 (125985409): relaxin receptor 1 isoform X1 [K04306]
  125967262: relaxin-3 receptor 1-like [K08397]
  125967051: relaxin-3 receptor 1-like [K08397]
  rxfp3.2b (125976243): relaxin family peptide receptor 3.2b isoform X1 [K08397]
  125970775: relaxin-3 receptor 1-like [K08397]
  125985196: relaxin-3 receptor 1-like [K08397]
  rxfp3 (125979570): relaxin-3 receptor 1 [K08397]
  125986817: relaxin-3 receptor 1-like [K08397]
  cysltr1 (125986862): cysteinyl leukotriene receptor 1 isoform X1 [K04322]
  calca (125967567): calcitonin/calcitonin-related polypeptide, alpha isoform X1 [K12332]
  125970958: calcitonin-1-like isoform X1 [K12332]
  adma (125967060): adrenomedullin a isoform X1 [K12333]
  adm2b (125971099): uncharacterized protein LOC125971099 [K25343]
  125992281: protein ADM2a [K25343]
  125991911: islet amyloid polypeptide [K08039]
  calcr (125986955): calcitonin gene-related peptide type 1 receptor [K04576]
  calcrl2 (125989057): calcitonin gene-related peptide type 1 receptor [K04577]
  125973611: calcitonin gene-related peptide type 1 receptor isoform X1 [K04577]
  calcrlb (125988531): calcitonin gene-related peptide type 1 receptor [K04577]
  crhb (125985958): corticotropin releasing hormone b [K05256]
  ucn3l (125992240): urocortin 3, like [K05257]
  125991644: corticotropin-releasing factor receptor 1 isoform X1 [K04578]
  crhr2 (125984641): corticotropin-releasing factor receptor 2 [K04579]
  gcgb (125973581): glucagon b isoform X1 [K05259]
  125988152: glucagon-1-like [K05259]
  gcgra (125983499): glucagon receptor isoform X1 [K04583]
  gcgrb (125968879): glucagon receptor isoform X1 [K04583]
  125991495: glucagon receptor-like isoform X1 [K04583]
  125991604: glucagon-like peptide 2 receptor isoform X1 [K04582]
  ghrh (125976746): somatoliberin [K05260]
  ghrhrl (125971332): growth hormone releasing hormone receptor, like [K04584]
  pth1r (125984632): parathyroid hormone/parathyroid hormone-related peptide receptor [K04585]
  pth3r (125991405): parathyroid hormone 3 receptor [K04585]
  adcyap1b (125984920): adenylate cyclase activating polypeptide 1b isoform X1 [K05262]
  adcyap1a (125986022): adenylate cyclase activating polypeptide 1a isoform X1 [K05262]
  adcyap1r1b (125966714): pituitary adenylate cyclase-activating polypeptide type I receptor isoform X1 [K04587]
  125985007: pituitary adenylate cyclase-activating polypeptide type I receptor-like isoform X1 [K04587]
  vip (125978530): VIP peptides [K05264]
  ghrhrb (125966699): pituitary adenylate cyclase-activating polypeptide type I receptor isoform X1 [K04589]
  125985009: vasoactive intestinal polypeptide receptor 1-like isoform X1 [K04589]
  125985470: vasoactive intestinal polypeptide receptor-like isoform X1 [K04589]
  vipr2 (125986137): vasoactive intestinal polypeptide receptor 2 isoform X1 [K04590]
  grm1a (125990035): metabotropic glutamate receptor 1 isoform X1 [K04603]
  grm2b (125976962): glutamate receptor, metabotropic 2b [K04605]
  grm2a (125977829): glutamate receptor, metabotropic 2a [K04605]
  grm3 (125970059): metabotropic glutamate receptor 3 [K04606]
  125977908: metabotropic glutamate receptor 4-like [K04607]
  125988495: metabotropic glutamate receptor 4-like [K04607]
  grm5a (125982278): glutamate receptor, metabotropic 5a [K04604]
  grm5b (125972194): metabotropic glutamate receptor 5b [K04604]
  grm6b (125977186): glutamate receptor, metabotropic 6b [K04608]
  grm6a (125988039): glutamate receptor, metabotropic 6a [K04608]
  grm7 (125988215): metabotropic glutamate receptor 7 [K04609]
  125970257: metabotropic glutamate receptor 8-like isoform X1 [K04610]
  grm8a (125992318): glutamate receptor, metabotropic 8a isoform X1 [K04610]
  gabbr1a (125975242): gamma-aminobutyric acid type B receptor subunit 1 isoform X1 [K04615]
  gabbr1b (125986675): LOW QUALITY PROTEIN: gamma-aminobutyric acid type B receptor subunit 1 [K04615]
  gabbr2 (125987392): gamma-aminobutyric acid type B receptor subunit 2 isoform X1 [K04615]
  gpr156 (125973725): probable G-protein coupled receptor 156 isoform X1 [K04617]
  paqr6 (125975721): membrane progestin receptor delta isoform X1 [K26169]
  125979734: glutamate receptor ionotropic, NMDA 1a isoform X1 [K05208]
  grin1b (125993785): glutamate receptor ionotropic, NMDA 1b isoform X1 [K05208]
  grin2aa (125983516): glutamate receptor ionotropic, NMDA 2A [K05209]
  125984088: glutamate receptor ionotropic, NMDA 2B [K05210]
  grin2bb (125969206): glutamate receptor, ionotropic, N-methyl D-aspartate 2B, genome duplicate b isoform X1 [K05210]
  grin2ca (125984202): glutamate receptor, ionotropic, N-methyl D-aspartate 2Ca [K05211]
  125991388: glutamate receptor ionotropic, NMDA 2C-like [K05211]
  grin2db (125975625): glutamate receptor ionotropic, NMDA 2D isoform X1 [K05212]
  grin2da (125986852): glutamate receptor ionotropic, NMDA 2D isoform X1 [K05212]
  grin3a (125979516): glutamate receptor ionotropic, NMDA 3A [K05213]
  grin3ba (125980952): glutamate receptor ionotropic, NMDA 3B [K05214]
  gabra5 (125967750): gamma-aminobutyric acid receptor subunit alpha-5 [K05175]
  gabra6b (125982783): gamma-aminobutyric acid receptor subunit alpha-6 [K05175]
  gabra1 (125982784): gamma-aminobutyric acid receptor subunit alpha-1 [K05175]
  125982994: gamma-aminobutyric acid receptor subunit alpha-2-like isoform X1 [K05175]
  gabra4 (125983592): gamma-aminobutyric acid receptor subunit alpha-4 isoform X1 [K05175]
  gabra6a (125977408): gamma-aminobutyric acid receptor subunit alpha-6a [K05175]
  gabra2a (125981184): gamma-aminobutyric acid receptor subunit alpha-2 [K05175]
  125982189: gamma-aminobutyric acid receptor subunit alpha-3-like isoform X1 [K05175]
  125988654: gamma-aminobutyric acid receptor subunit alpha-5-like isoform X1 [K05175]
  gabrb3 (125967715): gamma-aminobutyric acid receptor subunit beta-3 isoform X1 [K05181]
  125982780: gamma-aminobutyric acid receptor subunit beta-2 [K05181]
  gabrb2a (125991492): gamma-aminobutyric acid receptor subunit beta-2a isoform X1 [K05181]
  125988651: gamma-aminobutyric acid receptor subunit beta-3-like isoform X1 [K05181]
  gabrd (125989001): gamma-aminobutyric acid receptor subunit delta [K05184]
  125967737: gamma-aminobutyric acid receptor subunit gamma-3 isoform X1 [K05186]
  gabrg2 (125982781): gamma-aminobutyric acid receptor subunit gamma-2 isoform X1 [K05186]
  gabrg1 (125981198): gamma-aminobutyric acid receptor subunit gamma-1 isoform X1 [K05186]
  125988655: gamma-aminobutyric acid receptor subunit gamma-3-like isoform X1 [K05186]
  gabrzb (125978677): gamma-aminobutyric acid receptor subunit pi [K05189]
  gabrp (125979016): gamma-aminobutyric acid receptor subunit pi isoform X1 [K05189]
  125986025: gamma-aminobutyric acid receptor subunit rho-3-like isoform X1 [K05190]
  125980379: gamma-aminobutyric acid receptor subunit rho-1-like [K05190]
  gabrr2a (125981200): gamma-aminobutyric acid receptor subunit rho-2a isoform X1 [K05190]
  125981821: gamma-aminobutyric acid receptor subunit rho-3a isoform X1 [K05190]
  125982188: gamma-aminobutyric acid receptor subunit beta-4 isoform X1 [K05192]
  125978517: acetylcholine receptor subunit alpha-like [K04803]
  125973387: acetylcholine receptor subunit alpha [K04803]
  chrna2b (125990614): neuronal acetylcholine receptor subunit alpha-4 [K04804]
  chrna3 (125967404): neuronal acetylcholine receptor subunit alpha-3 [K04805]
  125989052: neuronal acetylcholine receptor subunit alpha-2-like isoform X1 [K04806]
  chrna5 (125967408): neuronal acetylcholine receptor subunit alpha-5 [K04807]
  chrna6 (125968444): neuronal acetylcholine receptor subunit alpha-6 [K04808]
  125979697: neuronal acetylcholine receptor subunit alpha-3-like [K04808]
  125967258: neuronal acetylcholine receptor subunit alpha-7-like [K04809]
  125967259: neuronal acetylcholine receptor subunit alpha-7-like [K04809]
  125968440: neuronal acetylcholine receptor subunit alpha-7-like isoform X1 [K04809]
  125975382: neuronal acetylcholine receptor subunit alpha-7-like isoform X1 [K04809]
  125979703: neuronal acetylcholine receptor subunit alpha-7-like isoform X1 [K04809]
  chrna11 (125987220): cholinergic receptor, nicotinic, alpha 11 [K04809]
  chrna9a (125968564): neuronal acetylcholine receptor subunit alpha-9-I [K04810]
  125987472: neuronal acetylcholine receptor subunit alpha-9-II [K04810]
  125982339: neuronal acetylcholine receptor subunit alpha-10-like [K04811]
  125972466: neuronal acetylcholine receptor subunit alpha-10-like isoform X1 [K04811]
  chrnb1l (125979858): cholinergic receptor, nicotinic, beta 1 (muscle) like [K04812]
  chrnb1 (125979866): acetylcholine receptor subunit beta [K04812]
  chrnb2 (125975388): neuronal acetylcholine receptor subunit beta-2 [K04813]
  chrnb5a (125969118): neuronal acetylcholine receptor subunit beta-2 isoform X1 [K04813]
  125985631: neuronal acetylcholine receptor subunit beta-2-like [K04813]
  chrnb3a (125968441): neuronal acetylcholine receptor subunit beta-3a [K04814]
  125979717: neuronal acetylcholine receptor subunit non-alpha-2-like [K04814]
  chrnb4 (125967415): neuronal acetylcholine receptor subunit beta-4 [K04815]
  chrnd (125985870): acetylcholine receptor subunit delta isoform X1 [K04816]
  chrne (125981750): acetylcholine receptor subunit epsilon isoform X1 [K04817]
  chrng (125984943): acetylcholine receptor subunit gamma [K04818]
  125981738: P2X purinoceptor 1 isoform X1 [K05215]
  p2rx2 (125994253): P2X purinoceptor 2 [K05216]
  p2rx3a (125986108): P2X purinoceptor 3a [K05217]
  p2rx5 (125982673): P2X purinoceptor 5 isoform X1 [K05219]
  125972017: P2X purinoceptor 5-like isoform X1 [K05219]
  125994043: P2X purinoceptor 4-like isoform X1 [K05220]
  gria1a (125979458): glutamate receptor 1a isoform X1 [K05197]
  125981776: glutamate receptor 1-like isoform X1 [K05197]
  gria2b (125979636): glutamate receptor 2b isoform X1 [K05198]
  gria3b (125977006): glutamate receptor 3b isoform X1 [K05199]
  gria3a (125982225): glutamate receptor 3a isoform X1 [K05199]
  gria4b (125982237): glutamate receptor 4b isoform X1 [K05200]
  gria4a (125972205): glutamate receptor 4a isoform X1 [K05200]
  grik1a (125982289): glutamate receptor ionotropic, kainate 1 [K05201]
  125972483: glutamate receptor ionotropic, kainate 1 isoform X1 [K05201]
  125990298: glutamate receptor ionotropic, kainate 2-like isoform X1 [K05202]
  grik2 (125974941): glutamate receptor ionotropic, kainate 2 isoform X1 [K05202]
  grik3 (125974978): glutamate receptor ionotropic, kainate 3 isoform X1 [K05203]
  grik4 (125972711): glutamate receptor ionotropic, kainate 4 isoform X1 [K05204]
  grik5 (125975642): glutamate receptor ionotropic, kainate 5 isoform X1 [K05205]
  125991091: glutamate receptor ionotropic, delta-1-like isoform X1 [K05206]
  125978228: glutamate receptor ionotropic, delta-1-like [K05206]
  grid2 (125994565): glutamate receptor ionotropic, delta-2 isoform X1 [K05207]
  glra1 (125987700): glycine receptor subunit alphaZ1 isoform X1 [K05193]
  glra2 (125973637): glycine receptor subunit alpha-2 isoform X1 [K05194]
  glrbb (125979838): glycine receptor subunit beta-like isoform X1 [K05196]
  trpv1 (125982646): transient receptor potential cation channel subfamily V member 1 isoform X1 [K05222]
  tspo (125977132): translocator protein isoform X1 [K05770]
  125982463: glucocorticoid receptor-like isoform X1 [K05771]
  nr3c1 (125984759): glucocorticoid receptor isoform X1 [K05771]
  gh1 (125983358): somatotropin [K05438]
  smtla (125972679): somatolactin alpha [K05438]
  ghra (125965799): growth hormone receptor a isoform X1 [K05080]
  ghrb (125979621): growth hormone receptor b isoform X1 [K05080]
  125988474: prolactin receptor-like isoform X1 [K05080]
  125983058: thyroid hormone receptor alpha isoform X1 [K05547]
  125991468: thyroid hormone receptor alpha-B isoform X1 [K05547]
  thrb (125986651): thyroid hormone receptor beta isoform X1 [K08362]
  lepr (125973879): leptin receptor [K05062]
  prl (125983080): prolactin [K05439]
  125970521: prolactin-like [K05439]
  prl2 (125992532): prolactin 2 [K05439]
  prlra (125979457): prolactin receptor a [K05081]
  pgrmc2 (125980612): membrane-associated progesterone receptor component 2 [K17278]
  pgrmc1 (125981766): membrane-associated progesterone receptor component 1 [K17278]
  tmem97 (125978897): sigma intracellular receptor 2 [K26171]

Compounds on the reference map, across all species
ATP; ADP; UDP; L-Glutamate; Glycine; L-Aspartate; UTP; beta-Alanine; Adenosine; Taurine; 4-Aminobutanoate; Histamine; Tryptamine; Progesterone; Tyramine; L-Cysteate; L-Noradrenaline; Prostaglandin E2; Prostaglandin F2alpha; 1-Acyl-sn-glycerol 3-phosphate; Prostaglandin D2; Cortisol; Serotonin; L-Adrenaline; Sphinganine 1-phosphate; Prostaglandin I2; Morphine; Melatonin; Thyroxine; Acetylcholine; Leukotriene B4; Leukotriene C4; Thromboxane A2; Triiodothyronine; Dopamine; Octopamine; 2-Acetyl-1-alkyl-sn-glycero-3-phosphocholine; Porphyrin; Leukotriene D4; Leukotriene E4; Sphingosine 1-phosphate; Lipoxin A4; Calcitonin; Anandamide; N-Acetylaspartylglutamate; N-Arachidonyldopamine; N-Oleoyldopamine; 2-Arachidonoylglycerol; Endomorphin-1; Endomorphin-2; Bombesin; L-Homocysteic acid; Palmitoylethanolamide

The pathway described above: Neuroactive ligand-receptor interaction - Syngnathus scovelli (Gulf pipefish)
KEGG pathway sscv04080
Class: Environmental Information Processing > Signaling molecules and interaction
